One subsystem of Path2Models BMID000000140528, a genome-scale metabolic model of Drosophila erecta: 46 reactions and 20 genes.
The model assigns no subsystems; reactions are grouped by the KEGG pathway of their KEGG reaction, so a group may be only a fragment of its pathway. Arrows are two-way because the pipeline did not curate directions.

1. Hexadecanoyl-[acyl-carrier protein:malonyl-CoA C-acyltransferase(decarboxylating, oxoacyl- and enoyl-reducing and thioester-hydrolysing), EC 1.3.1.10, 2.3.1.85
   H(+) + trans-Hexadec-2-enoyl-[acp] + NADPH ⇌ NADP(+) + palmitoyl-[acyl-carrier protein]  (intracellular)
   Genes: FASN3 [Dere_GG23076] or FASN2 [Dere_GG24919] or FASN1 [Dere_GG24920]

2. R07762, EC 2.3.1.179, 2.3.1.199, 2.3.1.41
   CO(2) + 3-Oxostearoyl-[acp] + holo-[acyl-carrier protein] ⇌ carboxyacetyl-[acyl-carrier protein] + palmitoyl-[acyl-carrier protein]  (intracellular)
   Genes: LOC6552782 [Dere_GG12975]

3. Oleoyl-[acyl-carrier protein] hydrolase, EC 2.3.1.85, 3.1.2.14
   H2O + palmitoyl-[acyl-carrier protein] ⇌ H(+) + palmitate + holo-[acyl-carrier protein]  (intracellular)
   Genes: FASN3 [Dere_GG23076] or FASN2 [Dere_GG24919] or FASN1 [Dere_GG24920]

4. R08159, EC 3.1.2.14
   H2O + myristoyl-[acyl-carrier protein] ⇌ H(+) + myristate + holo-[acyl-carrier protein]  (intracellular)
   Genes: FASN3 [Dere_GG23076] or FASN2 [Dere_GG24919] or FASN1 [Dere_GG24920]

5. Tetradecanoyl-[acyl-carrier protein]:malonyl-[acyl-carrier-protein] C-acyltransferase (decarboxylating), EC 2.3.1.179, 2.3.1.180, 2.3.1.41, 2.3.1.85, 2.3.1.86
   CO(2) + 3-oxopalmitoyl-[acyl-carrier protein] + holo-[acyl-carrier protein] ⇌ carboxyacetyl-[acyl-carrier protein] + myristoyl-[acyl-carrier protein]  (intracellular)
   Genes: LOC6552782 [Dere_GG12975] or FASN3 [Dere_GG23076] or FASN2 [Dere_GG24919] or FASN1 [Dere_GG24920]

6. dodecanoyl-[acyl-carrier-protein]:malonyl-[acyl-carrier-protein] C-acyltransferase (decarboxylating), EC 2.3.1.179, 2.3.1.180, 2.3.1.41, 2.3.1.85, 2.3.1.86
   CO(2) + 3-Oxotetradecanoyl-[acp] + holo-[acyl-carrier protein] ⇌ carboxyacetyl-[acyl-carrier protein] + a dodecanoyl-[acp]  (intracellular)
   Genes: LOC6552782 [Dere_GG12975] or FASN3 [Dere_GG23076] or FASN2 [Dere_GG24919] or FASN1 [Dere_GG24920]

7. Dodecanoyl-[acyl-carrier protein]: malonyl-CoA C-acyltransferase(decarboxylating, oxoacyl- and enoyl-reducing and thioester-hydrolysing), EC 1.3.1.10, 2.3.1.85
   H(+) + trans-Dodec-2-enoyl-[acp] + NADPH ⇌ NADP(+) + a dodecanoyl-[acp]  (intracellular)
   Genes: FASN3 [Dere_GG23076] or FASN2 [Dere_GG24919] or FASN1 [Dere_GG24920]

8. Dodecanoyl-[acyl-carrier protein]:malonyl-CoA C-acyltransferase(decarboxylating, oxoacyl- and enoyl-reducing), EC 1.3.1.9, 2.3.1.86
   H(+) + NADH(2-) + trans-Dodec-2-enoyl-[acp] ⇌ a dodecanoyl-[acp] + NAD(+)  (intracellular)
   Genes: FASN3 [Dere_GG23076] or FASN2 [Dere_GG24919] or FASN1 [Dere_GG24920]

9. R07765, EC 1.3.1.93
   H(+) + NADH(2-) + (2E)-Octadecenoyl-[acp] ⇌ Octadecanoyl-[acyl-carrier protein] + NAD(+)  (intracellular)
   Genes: Sc2 [Dere_GG15168]

10. Acyl-[acyl-carrier-protein],hydrogen-donor:oxygen oxidoreductase, EC 1.14.19.2
   Oleoyl-[acyl-carrier protein] + 2 H2O + an oxidized electron acceptor ⇌ Octadecanoyl-[acyl-carrier protein] + AH2 + dioxygen  (intracellular)
   Genes: LOC6554208 [Dere_GG11952] or LOC6554209 [Dere_GG11953] or LOC6554210 [Dere_GG11954] or Fad2 [Dere_GG15465] or LOC6553731 [Dere_GG18949] or LOC6553205 [Dere_GG19533]

11. Hexadecanoyl-[acyl-carrier protein]:malonyl-CoA C-acyltransferase(decarboxylating, oxoacyl- and enoyl-reducing), EC 1.3.1.9, 2.3.1.86
   H(+) + NADH(2-) + trans-Hexadec-2-enoyl-[acp] ⇌ NAD(+) + palmitoyl-[acyl-carrier protein]  (intracellular)
   Genes: FASN3 [Dere_GG23076] or FASN2 [Dere_GG24919] or FASN1 [Dere_GG24920]

12. Tetradecanoyl-[acyl-carrier protein]:malonyl-CoA C-acyltransferase(decarboxylating, oxoacyl- and enoyl-reducing), EC 1.3.1.9, 2.3.1.86
   H(+) + NADH(2-) + trans-Tetradec-2-enoyl-[acp] ⇌ myristoyl-[acyl-carrier protein] + NAD(+)  (intracellular)
   Genes: FASN3 [Dere_GG23076] or FASN2 [Dere_GG24919] or FASN1 [Dere_GG24920]

13. Tetradecanoyl-[acyl-carrier protein]:malonyl-CoA C-acyltransferase(decarboxylating, oxoacyl- and enoyl-reducing and thioester-hydrolysing), EC 1.3.1.10, 2.3.1.85
   H(+) + trans-Tetradec-2-enoyl-[acp] + NADPH ⇌ NADP(+) + myristoyl-[acyl-carrier protein]  (intracellular)
   Genes: FASN3 [Dere_GG23076] or FASN2 [Dere_GG24919] or FASN1 [Dere_GG24920]

14. (3R)-3-Hydroxypalmitoyl-[acyl-carrier-protein]:NADP+ oxidoreductase, EC 1.1.1.100, 2.3.1.85, 2.3.1.86
   H(+) + 3-oxopalmitoyl-[acyl-carrier protein] + NADPH ⇌ (3R)-3-Hydroxypalmitoyl-[acyl-carrier protein] + NADP(+)  (intracellular)
   Genes: FASN3 [Dere_GG23076] or FASN2 [Dere_GG24919] or FASN1 [Dere_GG24920]

15. (3R)-3-Hydroxypalmitoyl-[acyl-carrier-protein] hydro-lyase, EC 2.3.1.85, 2.3.1.86, 4.2.1.59, 4.2.1.61
   H2O + trans-Hexadec-2-enoyl-[acp] ⇌ (3R)-3-Hydroxypalmitoyl-[acyl-carrier protein]  (intracellular)
   Genes: FASN3 [Dere_GG23076] or FASN2 [Dere_GG24919] or FASN1 [Dere_GG24920]

16. (3R)-3-Hydroxytetradecanoyl-[acyl-carrier-protein]:NADP+ oxidoreductase, EC 1.1.1.100, 2.3.1.85, 2.3.1.86
   H(+) + 3-Oxotetradecanoyl-[acp] + NADPH ⇌ (3R)-3-Hydroxytetradecanoyl-[acyl-carrier protein] + NADP(+)  (intracellular)
   Genes: FASN3 [Dere_GG23076] or FASN2 [Dere_GG24919] or FASN1 [Dere_GG24920]

17. (3R)-3-Hydroxypalmitoyl-[acyl-carrier-protein] hydro-lyase, EC 2.3.1.85, 2.3.1.86, 4.2.1.59, 4.2.1.61
   H2O + trans-Tetradec-2-enoyl-[acp] ⇌ (3R)-3-Hydroxytetradecanoyl-[acyl-carrier protein]  (intracellular)
   Genes: FASN3 [Dere_GG23076] or FASN2 [Dere_GG24919] or FASN1 [Dere_GG24920]

18. (3R)-3-Hydroxydodecanoyl-[acyl-carrier-protein]:NADP+ oxidoreductase, EC 1.1.1.100, 2.3.1.85, 2.3.1.86
   H(+) + 3-Oxododecanoyl-[acp] + NADPH ⇌ (R)-3-Hydroxydodecanoyl-[acp] + NADP(+)  (intracellular)
   Genes: FASN3 [Dere_GG23076] or FASN2 [Dere_GG24919] or FASN1 [Dere_GG24920]

19. (3R)-3-Hydroxybutanoyl-[acyl-carrier-protein] hydro-lyase, EC 2.3.1.85, 2.3.1.86, 4.2.1.58, 4.2.1.59, 4.2.1.60, 4.2.1.61
   H2O + trans-Dodec-2-enoyl-[acp] ⇌ (R)-3-Hydroxydodecanoyl-[acp]  (intracellular)
   Genes: FASN3 [Dere_GG23076] or FASN2 [Dere_GG24919] or FASN1 [Dere_GG24920]

20. Decanoyl-[acyl-carrier protein]:malonyl-CoA C-acyltransferase(decarboxylating, oxoacyl- and enoyl-reducing and thioester-hydrolysing), EC 1.3.1.10, 2.3.1.85
   H(+) + trans-Dec-2-enoyl-[acp] + NADPH ⇌ decanoyl-[acyl-carrier protein] + NADP(+)  (intracellular)
   Genes: FASN3 [Dere_GG23076] or FASN2 [Dere_GG24919] or FASN1 [Dere_GG24920]

21. Decanoyl-[acyl-carrier protein]:malonyl-[acyl-carrier-protein] C-acyltransferase (decarboxylating), EC 2.3.1.179, 2.3.1.180, 2.3.1.41, 2.3.1.85, 2.3.1.86
   CO(2) + 3-Oxododecanoyl-[acp] + holo-[acyl-carrier protein] ⇌ decanoyl-[acyl-carrier protein] + carboxyacetyl-[acyl-carrier protein]  (intracellular)
   Genes: LOC6552782 [Dere_GG12975] or FASN3 [Dere_GG23076] or FASN2 [Dere_GG24919] or FASN1 [Dere_GG24920]

22. Decanoyl-[acyl-carrier protein]:malonyl-CoA C-acyltransferase(decarboxylating, oxoacyl- and enoyl-reducing), EC 1.3.1.9, 2.3.1.86
   H(+) + NADH(2-) + trans-Dec-2-enoyl-[acp] ⇌ decanoyl-[acyl-carrier protein] + NAD(+)  (intracellular)
   Genes: FASN3 [Dere_GG23076] or FASN2 [Dere_GG24919] or FASN1 [Dere_GG24920]

23. Octanoyl-[acyl-carrier protein]:malonyl-CoA C-acyltransferase(decarboxylating, oxoacyl- and enoyl-reducing), EC 1.3.1.9, 2.3.1.86
   H(+) + NADH(2-) + trans-Oct-2-enoyl-[acp] ⇌ NAD(+) + octanoyl-[acyl-carrier protein]  (intracellular)
   Genes: FASN3 [Dere_GG23076] or FASN2 [Dere_GG24919] or FASN1 [Dere_GG24920]

24. Hexanoyl-[acyl-carrier protein]:malonyl-CoA C-acyltransferase(decarboxylating, oxoacyl- and enoyl-reducing), EC 1.3.1.9, 2.3.1.86
   H(+) + NADH(2-) + trans-Hex-2-enoyl-[acp] ⇌ Hexanoyl-[acp] + NAD(+)  (intracellular)
   Genes: FASN3 [Dere_GG23076] or FASN2 [Dere_GG24919] or FASN1 [Dere_GG24920]

25. hexanoyl-[acyl-carrier protein]:malonyl-[acyl-carrier-protein] C-acyltransferase (decarboxylating), EC 2.3.1.179, 2.3.1.180, 2.3.1.41, 2.3.1.85, 2.3.1.86
   CO(2) + 3-Oxooctanoyl-[acp] + holo-[acyl-carrier protein] ⇌ carboxyacetyl-[acyl-carrier protein] + Hexanoyl-[acp]  (intracellular)
   Genes: LOC6552782 [Dere_GG12975] or FASN3 [Dere_GG23076] or FASN2 [Dere_GG24919] or FASN1 [Dere_GG24920]

26. Hexanoyl-[acyl-carrier protein]:oxoacyl- and enoyl-reducing and thioester-hydrolysing), EC 1.3.1.10, 2.3.1.85
   H(+) + trans-Hex-2-enoyl-[acp] + NADPH ⇌ Hexanoyl-[acp] + NADP(+)  (intracellular)
   Genes: FASN3 [Dere_GG23076] or FASN2 [Dere_GG24919] or FASN1 [Dere_GG24920]

27. (3R)-3-Hydroxydecanoyl-[acyl-carrier-protein]:NADP+ oxidoreductase, EC 1.1.1.100, 2.3.1.85, 2.3.1.86
   H(+) + 3-Oxodecanoyl-[acp] + NADPH ⇌ (3R)-3-Hydroxydecanoyl-[acyl-carrier protein] + NADP(+)  (intracellular)
   Genes: FASN3 [Dere_GG23076] or FASN2 [Dere_GG24919] or FASN1 [Dere_GG24920]

28. (3R)-3-Hydroxybutanoyl-[acyl-carrier-protein] hydro-lyase, EC 2.3.1.85, 2.3.1.86, 4.2.1.58, 4.2.1.59, 4.2.1.60, 4.2.1.61
   H2O + trans-Dec-2-enoyl-[acp] ⇌ (3R)-3-Hydroxydecanoyl-[acyl-carrier protein]  (intracellular)
   Genes: FASN3 [Dere_GG23076] or FASN2 [Dere_GG24919] or FASN1 [Dere_GG24920]

29. Octanoyl-[acyl-carrier protein]:malonyl-CoA C-acyltransferase(decarboxylating, oxoacyl- and enoyl-reducing and thioester-hydrolysing), EC 1.3.1.10, 2.3.1.85
   H(+) + trans-Oct-2-enoyl-[acp] + NADPH ⇌ NADP(+) + octanoyl-[acyl-carrier protein]  (intracellular)
   Genes: FASN3 [Dere_GG23076] or FASN2 [Dere_GG24919] or FASN1 [Dere_GG24920]

30. (3R)-3-Hydroxyoctanoyl-[acyl-carrier-protein]:NADP+ oxidoreductase, EC 1.1.1.100, 2.3.1.85, 2.3.1.86
   H(+) + 3-Oxooctanoyl-[acp] + NADPH ⇌ (3R)-3-Hydroxyoctanoyl-[acyl-carrier protein] + NADP(+)  (intracellular)
   Genes: FASN3 [Dere_GG23076] or FASN2 [Dere_GG24919] or FASN1 [Dere_GG24920]

31. (3R)-3-Hydroxybutanoyl-[acyl-carrier-protein] hydro-lyase, EC 2.3.1.85, 2.3.1.86, 4.2.1.58, 4.2.1.59, 4.2.1.61
   H2O + trans-Oct-2-enoyl-[acp] ⇌ (3R)-3-Hydroxyoctanoyl-[acyl-carrier protein]  (intracellular)
   Genes: FASN3 [Dere_GG23076] or FASN2 [Dere_GG24919] or FASN1 [Dere_GG24920]

32. (3R)-3-Hydroxyhexanoyl-[acyl-carrier-protein]:NADP+ oxidoreductase, EC 1.1.1.100, 2.3.1.85, 2.3.1.86
   H(+) + 3-Oxohexanoyl-[acp] + NADPH ⇌ (R)-3-Hydroxyhexanoyl-[acp] + NADP(+)  (intracellular)
   Genes: FASN3 [Dere_GG23076] or FASN2 [Dere_GG24919] or FASN1 [Dere_GG24920]

33. (3R)-3-Hydroxybutanoyl-[acyl-carrier-protein] hydro-lyase, EC 2.3.1.85, 2.3.1.86, 4.2.1.58, 4.2.1.59
   H2O + trans-Hex-2-enoyl-[acp] ⇌ (R)-3-Hydroxyhexanoyl-[acp]  (intracellular)
   Genes: FASN3 [Dere_GG23076] or FASN2 [Dere_GG24919] or FASN1 [Dere_GG24920]

34. Butyryl-[acyl-carrier protein]:malonyl-CoA C-acyltransferase(decarboxylating, oxoacyl- and enoyl-reducing and thioester-hydrolysing), EC 1.3.1.10
   H(+) + But-2-enoyl-[acyl-carrier protein] + NADPH ⇌ Butyryl-[acp] + NADP(+)  (intracellular)
   Genes: FASN3 [Dere_GG23076] or FASN2 [Dere_GG24919] or FASN1 [Dere_GG24920]

35. butyryl-[acyl-carrier protein]:malonyl-[acyl-carrier-protein] C-acyltransferase (decarboxylating), EC 2.3.1.179, 2.3.1.180, 2.3.1.41, 2.3.1.85, 2.3.1.86
   CO(2) + 3-Oxohexanoyl-[acp] + holo-[acyl-carrier protein] ⇌ carboxyacetyl-[acyl-carrier protein] + Butyryl-[acp]  (intracellular)
   Genes: LOC6552782 [Dere_GG12975] or FASN3 [Dere_GG23076] or FASN2 [Dere_GG24919] or FASN1 [Dere_GG24920]

36. Butyryl-[acyl-carrier protein]:malonyl-CoA C-acyltransferase(decarboxylating, oxoacyl- and enoyl-reducing), EC 1.3.1.9, 2.3.1.86
   H(+) + NADH(2-) + But-2-enoyl-[acyl-carrier protein] ⇌ Butyryl-[acp] + NAD(+)  (intracellular)
   Genes: FASN3 [Dere_GG23076] or FASN2 [Dere_GG24919] or FASN1 [Dere_GG24920]

37. Octanoyl-[acyl-carrier protein]:malonyl-[acyl-carrier-protein] C-acyltransferase (decarboxylating), EC 2.3.1.179, 2.3.1.180, 2.3.1.41, 2.3.1.85, 2.3.1.86
   CO(2) + 3-Oxodecanoyl-[acp] + holo-[acyl-carrier protein] ⇌ carboxyacetyl-[acyl-carrier protein] + octanoyl-[acyl-carrier protein]  (intracellular)
   Genes: LOC6552782 [Dere_GG12975] or FASN3 [Dere_GG23076] or FASN2 [Dere_GG24919] or FASN1 [Dere_GG24920]

38. Acyl-[acyl-carrier-protein]:malonyl-[acyl-carrier-protein] C-acyltransferase (decarboxylating), EC 2.3.1.179, 2.3.1.180, 2.3.1.41, 2.3.1.85, 2.3.1.86
   acetyl-[acyl-carrier protein] + carboxyacetyl-[acyl-carrier protein] ⇌ acetoacetyl-[acyl-carrier protein] + CO(2) + holo-[acyl-carrier protein]  (intracellular)
   Genes: FASN3 [Dere_GG23076] or FASN2 [Dere_GG24919] or FASN1 [Dere_GG24920] or LOC6552782 [Dere_GG12975]

39. Malonyl-CoA:[acyl-carrier-protein] S-malonyltransferase, EC 2.3.1.0, 2.3.1.39, 2.3.1.85, 2.3.1.86
   CoA + carboxyacetyl-[acyl-carrier protein] ⇌ malonyl-CoA(5-) + holo-[acyl-carrier protein]  (intracellular)
   Genes: beg [Dere_GG13602] or FASN3 [Dere_GG23076] or FASN2 [Dere_GG24919] or FASN1 [Dere_GG24920]

40. acetyl-CoA:[acyl-carrier-protein] S-acetyltransferase, EC 2.3.1.179, 2.3.1.180, 2.3.1.38, 2.3.1.41, 2.3.1.85, 2.3.1.86
   CoA + acetyl-[acyl-carrier protein] ⇌ acetyl-CoA(4-) + holo-[acyl-carrier protein]  (intracellular)
   Genes: FASN3 [Dere_GG23076] or FASN2 [Dere_GG24919] or FASN1 [Dere_GG24920]

41. Acetyl-CoA:carbon-dioxide ligase (ADP-forming), EC 6.4.1.2
   H(+) + malonyl-CoA(5-) + ADP + phosphate ⇌ acetyl-CoA(4-) + ATP + bicarbonate  (intracellular)
   Genes: ACC [Dere_GG10689]

42. (3R)-3-Hydroxybutanoyl-[acyl-carrier protein]:NADP+ oxidoreductase, EC 1.1.1.100, 2.3.1.85, 2.3.1.86
   H(+) + acetoacetyl-[acyl-carrier protein] + NADPH ⇌ NADP(+) + (3R)-3-Hydroxybutanoyl-[acyl-carrier protein]  (intracellular)
   Genes: FASN3 [Dere_GG23076] or FASN2 [Dere_GG24919] or FASN1 [Dere_GG24920]

43. (3R)-3-Hydroxybutanoyl-[acyl-carrier-protein] hydro-lyase, EC 4.2.1.58, 4.2.1.59
   H2O + But-2-enoyl-[acyl-carrier protein] ⇌ (3R)-3-Hydroxybutanoyl-[acyl-carrier protein]  (intracellular)
   Genes: FASN3 [Dere_GG23076] or FASN2 [Dere_GG24919] or FASN1 [Dere_GG24920]

44. R07763, EC 1.1.1.100
   H(+) + 3-Oxostearoyl-[acp] + NADPH ⇌ 3-Hydroxyoctadecanoyl-[acp] + NADP(+)  (intracellular)
   Genes: spidey [Dere_GG19668]

45. R07764, EC 4.2.1.134
   H2O + (2E)-Octadecenoyl-[acp] ⇌ 3-Hydroxyoctadecanoyl-[acp]  (intracellular)
   Genes: Hacd1 [Dere_GG10286]

46. Palmitate:CoA ligase (AMP-forming), EC 6.2.1.12, 6.2.1.3
   diphosphate(3-) + AMP + palmitoyl-CoA ⇌ palmitate + CoA + ATP  (intracellular)
   Genes: LOC6545089 [Dere_GG13448] or Acsl [Dere_GG23376] or bgm [Dere_GG23906] or Ppt1 [Dere_GG19029] or Ppt2 [Dere_GG23717]

Genes: FASN3, FASN2, FASN1, LOC6552782, beg, LOC6545089, Acsl, bgm, Ppt1, Ppt2, ACC, spidey, Hacd1, Sc2, LOC6554208, LOC6554209, LOC6554210, Fad2, LOC6553731, LOC6553205

Subsystem: Fatty acid biosynthesis